L-tryptophan biosynthesis in Paludifilum halophilum

Class: Amino-acid biosynthesis. Proteins placed by automatic annotation (unreviewed entries).

Sub-pathway: L-tryptophan from chorismate
Step 1 of 5: anthranilate synthase (EC 4.1.3.27). Genes: trpE (CHM34_01570, A0A235BEB7)
  chorismate + L-glutamine = anthranilate + pyruvate + L-glutamate + H(+) [RHEA:21732]
Step 2 of 5: anthranilate phosphoribosyltransferase (EC 2.4.2.18). Genes: trpD (CHM34_01565, A0A235BBN4)
  N-(5-phospho-beta-D-ribosyl)anthranilate + diphosphate = 5-phospho-alpha-D-ribose 1-diphosphate + anthranilate [RHEA:11768]
Step 3 of 5: phosphoribosylanthranilate isomerase (EC 5.3.1.24). Genes: trpF (CHM34_01555, A0A235BBY5)
  N-(5-phospho-beta-D-ribosyl)anthranilate = 1-(2-carboxyphenylamino)-1-deoxy-D-ribulose 5-phosphate [RHEA:21540]
Step 4 of 5: indole-3-glycerol-phosphate synthase (EC 4.1.1.48). Genes: trpC (CHM34_01560, A0A235BBQ5)
  1-(2-carboxyphenylamino)-1-deoxy-D-ribulose 5-phosphate + H(+) = (1S,2R)-1-C-(indol-3-yl)glycerol 3-phosphate + CO2 + H2O [RHEA:23476]
Step 5 of 5: tryptophan synthase (EC 4.2.1.20). Genes: trpA (CHM34_01545, A0A235BBP2), trpB (CHM34_01550, A0A235BCF7)
  (1S,2R)-1-C-(indol-3-yl)glycerol 3-phosphate + L-serine = D-glyceraldehyde 3-phosphate + L-tryptophan + H2O [RHEA:10532]
